(R)-pantothenate biosynthesis in Cordyceps militaris CM01

Class: Cofactor biosynthesis. Proteins placed by automatic annotation (unreviewed entries).

Sub-pathway: (R)-pantoate from 3-methyl-2-oxobutanoate
Step 1 of 2: 3-methyl-2-oxobutanoate hydroxymethyltransferase (EC 2.1.2.11). Genes: CCM_04063 (G3JDL5)
  (6R)-5,10-methylene-5,6,7,8-tetrahydrofolate + 3-methyl-2-oxobutanoate + H2O = 2-dehydropantoate + (6S)-5,6,7,8-tetrahydrofolate [RHEA:11824]

Sub-pathway: (R)-pantothenate from (R)-pantoate and beta-alanine
Step 1 of 1: pantoate--beta-alanine ligase (AMP-forming) (EC 6.3.2.1). Genes: CCM_05670 (G3JKS3)
  (R)-pantoate + beta-alanine + ATP = (R)-pantothenate + AMP + diphosphate + H(+) [RHEA:10912]
